Inositol phosphate metabolism - Psychrobacter cryohalolentis
KEGG pathway pcr00562
Organism: Psychrobacter cryohalolentis (Prokaryotes > Bacteria > other Gammaproteobacteria > Psychrobacter)
Genes are placed on KEGG's reference pathway by orthology. The organism may not use every step.
Class: Metabolism > Carbohydrate metabolism

[Reactions]
* 1D-myo-Inositol 3-phosphate => myo-Inositol. 1D-myo-Inositol 3-phosphate + H2O <=> myo-Inositol + Orthophosphate (R01187, EC 3.1.3.25). Catalysed by myo-inositol-1(or 4)-monophosphatase: Pcryo_0246.
* Inositol 1-phosphate => myo-Inositol. Inositol 1-phosphate + H2O <=> myo-Inositol + Orthophosphate (R01185, EC 3.1.3.25). Catalysed by myo-inositol-1(or 4)-monophosphatase: Pcryo_0246.
* 3-Oxopropanoate => Acetyl-CoA. 3-Oxopropanoate + CoA + NAD+ <=> Acetyl-CoA + CO2 + NADH + H+ (R00705, EC 1.2.1.18, 1.2.1.27). Catalysed by malonate-semialdehyde dehydrogenase (acetylating) / methylmalonate-semialdehyde dehydrogenase: Pcryo_1517.
* 3-Oxopropanoate => Acetyl-CoA. 3-Oxopropanoate + CoA + NADP+ <=> Acetyl-CoA + CO2 + NADPH + H+ (R00706, EC 1.2.1.18). Catalysed by malonate-semialdehyde dehydrogenase (acetylating) / methylmalonate-semialdehyde dehydrogenase: Pcryo_1517.
* Glycerone phosphate => D-Glyceraldehyde 3-phosphate. D-Glyceraldehyde 3-phosphate <=> Glycerone phosphate (R01015, EC 5.3.1.1). Catalysed by triosephosphate isomerase (TIM): Pcryo_0070.
* myo-Inositol 4-phosphate => myo-Inositol. myo-Inositol 4-phosphate + H2O <=> myo-Inositol + Orthophosphate (R01186, EC 3.1.3.25). Catalysed by myo-inositol-1(or 4)-monophosphatase: Pcryo_0246.
